FMN biosynthesis in Sandaracinobacteroides saxicola

Class: Cofactor biosynthesis. Proteins placed by automatic annotation (unreviewed entries).

Sub-pathway: FMN from riboflavin (ATP route)
Step 1 of 1: riboflavin kinase (EC 2.7.1.26); FAD synthase (EC 2.7.7.2). Genes: H3309_10710 (A0A7G5IES2)
  riboflavin + ATP = FMN + ADP + H(+) [RHEA:14357]
  FMN + ATP + H(+) = FAD + diphosphate [RHEA:17237]
